Organism: Mus musculus (translated from human by orthology)

Regulation collected from pathway and interaction resources:
1. Atm (Serine-protein kinase ATM) acts on [this gene product] [SPIKE; PMID 17525332]
2. Ar (Androgen receptor) regulates transcription of [this gene product] [HTRIdb; PMID 20610535]
3. Foxp3 (Forkhead box protein P3) regulates transcription of [this gene product] [HTRIdb; PMID 20554955]
4. Binding partners, no direction known: Yap1 [HINT, IntAct, Lit-BM-17; PMID 22948661, 24255178, 24366813, 25283809, 27432908, 33961781]; Ywhag [HINT, HPRD; PMID 15324660, 33961781, 35271311, 36931259]

Target: Ptpn14
Identifier: Q62130
Protein name: Tyrosine-protein phosphatase non-receptor type 14